# Cobalamin transport and metabolism - Pandoraea pnomenusa RB38
KEGG pathway ppno04980
Organism: Pandoraea pnomenusa RB38 (Prokaryotes > Bacteria > Betaproteobacteria > Pandoraea)
Projected from a reference pathway through KEGG orthologs, so not all of it need apply to this organism.
Class: Organismal Systems > Digestive system

Interactions and regulation (reference wiring, genes placed by orthology)
Key: -> activation, -| inhibition, => induced expression, =| repressed expression, --- binding, -+- dissociation, ..> indirect effect, -/- lost interaction, ... state change.
DA70_20980 [MMAB] -> Cob(II)alamin (binding/association)

Genes
DA70_20980: cobalamin adenosyltransferase [K00798; EC 2.5.1.17]
DA70_14220: methionine synthase [K00548; EC 2.1.1.13]
DA70_24660: 5-methyltetrahydrofolate--homocysteine methyltransferase [K00548; EC 2.1.1.13]
